Complex: Predicted complex RASGEF1A-SLC23A2
Organism: Homo sapiens
Complex Portal accession: CPX-25462

Components:
- RASGEF1A (Ras-GEF domain-containing family member 1A, UniProt Q8N9B8)
- SLC23A2 (Solute carrier family 23 member 2, UniProt Q9UGH3)

hu.MAP: huMAP3_03427.1
Evidence: machine learning method evidence used in automatic assertion (ECO:0008004)